AMP biosynthesis via de novo pathway in Verticiella sediminum

Class: Purine metabolism. Proteins placed by automatic annotation (unreviewed entries).

Sub-pathway: AMP from IMP
Step 1 of 2: adenylosuccinate synthase (EC 6.3.4.4). Genes: purA (FOZ76_19365, A0A556ADV9)
  IMP + L-aspartate + GTP = N(6)-(1,2-dicarboxyethyl)-AMP + GDP + phosphate + 2 H(+) [RHEA:15753]
Step 2 of 2: adenylosuccinate lyase (EC 4.3.2.2). Genes: purB (FOZ76_24090, A0A556A969)
  (2S)-2-[5-amino-1-(5-phospho-beta-D-ribosyl)imidazole-4-carboxamido]succinate = 5-amino-1-(5-phospho-beta-D-ribosyl)imidazole-4-carboxamide + fumarate [RHEA:23920]
  N(6)-(1,2-dicarboxyethyl)-AMP = fumarate + AMP [RHEA:16853]
